MapMan bin: DNA damage response > DNA damage sensing and signalling > DNA damage checkpoint activation > 9-1-1 DNA damage sensor complex > component HUS1
Species: Vaccinium macrocarpon
Database: MapMan bin assignment (PLAZA 5.0)
Identifier: 14.1.3.2.3
Parent bin: DNA damage response > DNA damage sensing and signalling > DNA damage checkpoint activation > 9-1-1 DNA damage sensor complex

Genes assigned to this bin (1):
- vmacro19011
